Organism: Brachypodium distachyon
Source: MapMan bin assignment (PLAZA 5.0)

SWI/SNF complexes (28):
LOC100843552, LOC100844575, LOC100842810, LOC100844943, LOC100827606, LOC100835666, LOC104585560, LOC100841065, LOC100827623, LOC100832204, LOC100836363, LOC100830977, LOC100826600, LOC100821616, LOC100820846, LOC100831127, LOC100837874, LOC100833895, LOC100832040, LOC100841675, LOC100845251, LOC100822874, LOC100826422, LOC100836243, LOC100827174,
LOC100830901, LOC100843824, LOC100824601

ISWI complexes (25):
- LOC100824739 (AT-rich interactive domain-containing protein 4)
- LOC100822445 (uncharacterized LOC100822445)
- LOC100824843 (FHA domain-containing protein FHA2)
- LOC100830538 (FHA domain-containing protein FHA2)
- LOC100845197 (uncharacterized LOC100845197)
- LOC100822072 (DDT domain-containing protein PTM)
- LOC100822641 (probable chromatin-remodeling complex ATPase chain)
- LOC100835009 (homeobox-DDT domain protein RLT2)
- LOC100836141 (probable chromatin-remodeling complex ATPase chain)
- LOC100842169 (histone-binding protein MSI1)
- Bradi4g09970
- LOC100843729 (DDT domain-containing protein DDB_G0282237)
- Bradi2g18190
- LOC100842857 (DDT domain-containing protein DDR4)
- LOC100843696 (DDT domain-containing protein DDR4)
- LOC100837721 (DDT domain-containing protein PTM)
- LOC100827669 (homeobox-DDT domain protein RLT2)
- LOC100843373 (uncharacterized LOC100843373)
- Bradi2g17933
- LOC100821621 (AT-rich interactive domain-containing protein 4)
- LOC100828132 (DDT domain-containing protein DDR4)
- LOC100838217 (DDT domain-containing protein PTM)
- LOC100834216 (FHA domain-containing protein FHA2)
- LOC100841967 (DDT domain-containing protein DDB_G0282237)
- LOC100844696 (AT-rich interactive domain-containing protein 4)

INO80 complex (6):
- LOC100827327 (cylicin-2)
- LOC100833232 (actin-related protein 8)
- LOC100834833 (DNA helicase INO80)
- LOC100842627 (INO80 complex subunit B)
- LOC100842636 (actin-related protein 5)
- LOC100844240 (INO80 complex subunit C)

SWR1 complex (11):
LOC100821638, LOC100822766, LOC100825598, LOC100828557, LOC100831848, LOC100833000, LOC100835477, LOC100835511, LOC100840397, LOC100841541, LOC100843255

ALC1 complex (1):
LOC100839485

ETL1 complex (1):
LOC100834167

CHD activities (3):
LOC100822490, LOC100827866, LOC100826108

Other activities (19):
- LOC100835802 (DNA repair protein RAD5B)
- LOC100834578 (switch 2)
- LOC100844565 (F-box protein At3g54460)
- LOC100832506 (DNA annealing helicase and endonuclease ZRANB3)
- LOC100844166 (helicase-like transcription factor CHR28)
- LOC100831770
- LOC100838307 (DNA repair protein RAD5A)
- LOC100833230 (helicase-like transcription factor CHR28)
- LOC100831864 (DNA repair and recombination protein RAD54)
- LOC100844087 (helicase-like transcription factor CHR28)
- LOC100845278 (TATA-binding protein-associated factor BTAF1)
- LOC100835235
- LOC100842603 (putative SWI/SNF-related matrix-associated actin-dependent regulator of chromatin subfamily A member 3-like 1)
- LOC100838784 (DNA excision repair protein CSB)
- LOC100827745 (E3 ubiquitin-protein ligase SHPRH)
- LOC100839962
- LOC100825181 (SWI/SNF-related matrix-associated actin-dependent regulator of chromatin subfamily A-like protein 1)
- LOC100826734 (DNA repair protein RAD16)
- LOC100844834 (helicase-like transcription factor CHR28)

MapMan bin: Chromatin organisation > nucleosome remodeling
Identifier: 12.4
Parent bin: Chromatin organisation
Child terms with annotated genes: Chromatin organisation > nucleosome remodeling > SWI/SNF chromatin remodeling complexes (28); Chromatin organisation > nucleosome remodeling > ISWI chromatin remodeling complexes (25); Chromatin organisation > nucleosome remodeling > INO80 chromatin remodeling complex (6); Chromatin organisation > nucleosome remodeling > SWR1 chromatin remodeling complex (11); Chromatin organisation > nucleosome remodeling > ALC1 chromatin remodeling complex (1); Chromatin organisation > nucleosome remodeling > ETL1 chromatin remodeling complex (1); Chromatin organisation > nucleosome remodeling > CHD chromatin remodeling activities (3); Chromatin organisation > nucleosome remodeling > other chromatin remodeling activities (19)
